Gut microbiome atlas model msp_0930: Thiamine metabolism
Organism: unclassified Lachnospiraceae (metagenomic species pangenome msp_0930)
11 reactions.
The model file names no subsystems; reactions are grouped by the subsystem or pathway that their identifiers have in BiGG, VMH, KEGG or MetaCyc, so a group may be only a fragment of its pathway.

reaction | equation | compartment | EC | gene rule | PMID
rxn03909: 1-Deoxy-D-xylulose-5-phosphate pyruvate-lyase (carboxylating) | Pyruvate + H+ + Glyceraldehyde3-phosphate → CO2 + 1-deoxy-D-xylulose5-phosphate | cytosol | 2.2.1.7 | - | -
rxn07292: L-cysteine:[ThiI] sulfurtransferase | L-Cysteine + C15811 ⇌ L-Alanine + C15812 | cytosol | 2.8.1.7 | - | -
rxn00436: Thiamin diphosphate phosphohydrolase | H2O + TPP → Phosphate + H+ + Thiamine phosphate | cytosol | 3.6.1.15 | - | -
rxn01539: thiamin phosphatase, extracellular | H2O + Thiamine phosphate → Phosphate + H+ + Thiamin | cytosol | 3.1.3.-, 3.1.3.2 | - | -
rxn00440: ATP:thiamin pyrophosphotransferase | ATP + Thiamin → AMP + TPP | cytosol | 2.7.6.2 | - | -
rxn00437: ATP:thiamin pyrophosphotransferase | ATP + TPP ⇌ ADP + Thiamin triphosphate | cytosol | 2.7.4.15, 2.7.6.2 | - | -
rxn01537: Thiamin hydrolase | H2O + Thiamin → H+ + Toxopyrimidine + 4-Methyl-5--2-hydroxyethyl-thiazole | cytosol | 3.5.99.2 | - | -
rxn02484: ATP:4-amino-5-hydroxymethyl-2-methylpyrimidine 5-phosphotransferase | ATP + Toxopyrimidine → ADP + 4-Amino-5-phosphomethyl-2-methylpyrimidine | cytosol | 2.7.1.49 | - | -
rxn03108: ATP:4-amino-2-methyl-5-phosphomethylpyrimidine phosphotransferase | ATP + 4-Amino-5-phosphomethyl-2-methylpyrimidine ⇌ ADP + 4-Amino-2-methyl-5-diphosphomethylpyrimidine | cytosol | 2.7.4.7 | - | -
rxn02305: 2-Methyl-4-amino-5-hydroxymethylpyrimidine-diphosphate:4-methyl-5- | H+ + 4-Methyl-5--2-phosphoethyl-thiazole + 4-Amino-2-methyl-5-diphosphomethylpyrimidine ⇌ PPi + Thiamine phosphate | cytosol | 2.5.1.3 | - | -
rxn03075: ATP:4-methyl-5-(2-hydroxyethyl)-thiazole 2-phosphotransferase | ATP + 4-Methyl-5--2-hydroxyethyl-thiazole → ADP + 4-Methyl-5--2-phosphoethyl-thiazole | cytosol | 2.7.1.50 | - | -